ANKRD17: predicted functional interactions
Reactome functional interaction network. Organism: Homo sapiens.

- ANKRD17 has a predicted functional interaction (classifier score) with OTUD4 (0.91), PUM1 (0.88).